ADP-L-glycero-beta-D-manno-heptose biosynthesis in Crenobacter caeni

Class: Nucleotide-sugar biosynthesis. Proteins placed by automatic annotation (unreviewed entries).

Sub-pathway: ADP-L-glycero-beta-D-manno-heptose from D-glycero-beta-D-manno-heptose 7-phosphate
Step 4 of 4: ADP-glyceromanno-heptose 6-epimerase (EC 5.1.3.20). Genes: rfaD (GZH52_05185, A0A6B2KQD1)
  ADP-D-glycero-beta-D-manno-heptose = ADP-L-glycero-beta-D-manno-heptose [RHEA:17577]
